Fatty Acid Degradation in Rhodanobacter spathiphylli B39
Subsystem of EMBL GEMs Rhodanobacter spathiphylli B39, a genome-scale metabolic model of Rhodanobacter spathiphylli B39. It holds 3 reactions and 4 genes.
The model file names no subsystems; reactions are grouped by the subsystem or pathway that their identifiers have in BiGG, VMH, KEGG or MetaCyc, so a group may be only a fragment of its pathway.

1. Acyl-CoA dehydrogenase (butanoyl-CoA), EC 1.3.99.2
   Crotonoyl-CoA + H+ + NADH → Butanoyl-CoA + NAD+  (cytosol)
   Genes: WP_007804882.1 or WP_007805920.1

2. Acyl-CoA dehydrogenase (hexanoyl-CoA), EC 1.3.1.44
   H+ + Trans-Hex-2-enoyl-CoA + NADH → Hexanoyl-CoA (n-C6:0CoA) + NAD+  (cytosol)
   Genes: WP_007804882.1 or WP_007807637.1

3. Fatty acid  CoA ligase  tetradecanoate
   ATP + CoA + Tetradecanoate (n-C14:0) → AMP + Diphosphate + Tetradecanoyl-CoA (n-C14:0CoA)  (cytosol)
   Genes: WP_007809789.1

Genes: WP_007804882.1, WP_007805920.1, WP_007807637.1, WP_007809789.1